Pyridoxine 5'-phosphate biosynthesis in Hymenobacter ginkgonis

Class: Cofactor biosynthesis. Proteins placed by automatic annotation (unreviewed entries).

Sub-pathway: pyridoxine 5'-phosphate from D-erythrose 4-phosphate
Step 5 of 5: pyridoxine 5'-phosphate synthase (EC 2.6.99.2). Genes: pdxJ (GO988_06015, A0A7K1TBT6)
  3-amino-2-oxopropyl phosphate + 1-deoxy-D-xylulose 5-phosphate = pyridoxine 5'-phosphate + phosphate + 2 H2O + H(+) [RHEA:15265]
